EMBL GEMs Sulfurospirillum arcachonense DSM 9755: Exchange and demand reactions
Organism: Sulfurospirillum arcachonense DSM 9755
122 reactions.

Boundary reactions, extracellular space, both ways: H2O; H+; 2-Phosphoglycolate; L-Leucine; 3-Methylbutanoic acid; L-alanine-D-glutamate-meso-2,6-diaminoheptanedioate; 4-Hydroxybenzaldehyde; L-Alanine; Chloride; L-Arabinose; Acetoacetate; Acetaldehyde; Acetate; Choline; Phosphate; Ammonium; Adenine; 2-Oxoglutarate; L-Malate; L-Cysteine; D-Alanine; Glycine; L-Serine; L-Threonine; L-Arginine; Allantoin; N-Acetyl-D-glucosamine(anhydrous)N-Acetylmuramic acid; Fe3+; L-Lysine; L-Aspartate; Arsenite; Arsenate; Potassium; L-Proline; Methanol; Butanol; Butyrate (n-C4:0); Benzaldehyde; Benzoate; Calcium; Citrate; Magnesium; Mn2+; Co2+; Zinc; Succinate; Formate; CO2; Core oligosaccharide lipid A; Cu2+; O2; L-Glutamate; Dodecanoate (n-C12:0); D-Lactate; D-Serine; Hexadecanoate (n-C16:0); Hexadecenoate (n-C16:1); Octadecanoate (n-C18:0); Octadecenoate (n-C18:1); Tetradecanoate (n-C14:0); Ethanolamine; Ethanol; H2; Fe2+; Enterochelin; Fe-enterobactin; Fumarate; D-Glucose 1-phosphate; Reduced glutathione; D-Gluconate; D-Glucuronate; Glycerol 3-phosphate; Glycine betaine; Glycerol; Oxidized glutathione; Hydrogen peroxide; Guanine; Hydrogen sulfide; L-Histidine; 4-Hydroxyphenylacetate; Hypoxanthine; Hexanoate (n-C6:0); Isobutyrate; L-Isoleucine; KDO(2)-lipid IV(A); KDO(2)-lipid (A); L-Lactate; D-Mannose 6-phosphate; L-Methionine; L Methionine S oxide; Molybdate; Undecaprenyl diphosphate; NMN; Nitrite; Nitrate; Undecaprenyl diphosphate galactose-rhamnose-mannose-abequose-acetyl; Phenylacetic acid; Propionate (n-C3:0); 1-Propanol; L-Prolinylglycine; D-O-Phosphoserine; Putrescine; Pyruvate; Sulfate; L-Valine; Spermidine; Urea; Sulfur; L-tartrate; Thymidine; Toluene; Tetradecenoate (n-C14:1); Undecaprenyl phosphate; Uracil.

Boundary reactions, cytosol, leaves the system: 2-Octaprenyl-6-hydroxyphenol; P-Cresol; 5'-deoxyribose; Bis-molybdopterin guanine dinucleotide; Heme O; Lipoate (protein bound); (2R,4S)-2-methyl-2,3,3,4-tetrahydroxytetrahydrofuran; Siroheme.